Organism: Fusarium duplospermum. Proteins placed by automatic annotation (unreviewed entries).

Member: enoyl-CoA hydratase 2 (EC 4.2.1.119); (3R)-hydroxyacyl-CoA dehydrogenase (EC 1.1.1.n12). Genes: CEP54_003122 (A0A428QR27)
  a (3R)-3-hydroxyacyl-CoA = a (2E)-enoyl-CoA + H2O [RHEA:26526]
  a (3R)-3-hydroxyacyl-CoA + NAD(+) = a 3-oxoacyl-CoA + NADH + H(+) [RHEA:32711]
Other members. Genes: CEP54_009033 (A0A428PSP5)

Pathway: fatty acid beta-oxidation (lipid metabolism) in Fusarium duplospermum.
